Phytohormone action > jasmonic acid > biosynthesis
Coffea canephora, MapMan bin assignment (PLAZA 5.0)

Identifier: 11.7.1
Parent bin: Phytohormone action > jasmonic acid
Child terms with annotated genes: Phytohormone action > jasmonic acid > biosynthesis > phospholipase A (DAD1) (1); Phytohormone action > jasmonic acid > biosynthesis > 13-lipoxygenase (LOX) (3); Phytohormone action > jasmonic acid > biosynthesis > allene oxidase synthase (AOS) (4); Phytohormone action > jasmonic acid > biosynthesis > allene oxidase cyclase (AOC) (2); Phytohormone action > jasmonic acid > biosynthesis > oxophytodienoate export protein (JASSY) (1); Phytohormone action > jasmonic acid > biosynthesis > oxophytodienoate reductase (OPR3) (1); Phytohormone action > jasmonic acid > biosynthesis > OPC-8:CoA oxidase (ACX1) (1); Phytohormone action > jasmonic acid > biosynthesis > acyl-CoA thioesterase (ACH) (1)

Phytohormone action > jasmonic acid > biosynthesis > phospholipase A (DAD1) (1):
Cc02_g25130

Phytohormone action > jasmonic acid > biosynthesis > 13-lipoxygenase (LOX) (3):
Cc00_g30760 Cc01_g04060 Cc11_g16680

Phytohormone action > jasmonic acid > biosynthesis > allene oxidase synthase (AOS) (4):
Cc02_g18130, Cc02_g18120, Cc10_g03570, Cc10_g03580

Phytohormone action > jasmonic acid > biosynthesis > allene oxidase cyclase (AOC) (2):
Cc07_g09040, Cc11_g10540

Phytohormone action > jasmonic acid > biosynthesis > oxophytodienoate export protein (JASSY) (1):
- Cc11_g14740

Phytohormone action > jasmonic acid > biosynthesis > oxophytodienoate reductase (OPR3) (1):
Cc06_g12110

Phytohormone action > jasmonic acid > biosynthesis > OPC-8:CoA oxidase (ACX1) (1):
Cc08_g12140

Phytohormone action > jasmonic acid > biosynthesis > acyl-CoA thioesterase (ACH) (1):
Cc02_g37920
